Organism: Kalanchoe laxiflora
Source: PlantRegMap (part 1 of 2)
Method: promoter scan with the factor's binding motif, no further support

Genes with the motif in their promoter (2998):
Kaladp1262s0008, Kaladp0047s0185, Kaladp1129s0034, Kaladp0080s0076, Kaladp0041s0057, Kaladp0080s0113, Kaladp0011s0128, Kaladp0053s0453, Kaladp0089s0004, Kaladp0151s0002, Kaladp0090s0087, Kaladp0018s0207, Kaladp0011s1216, Kaladp0630s0035, Kaladp0027s0049, Kaladp0095s0614, Kaladp0606s0017, Kaladp0055s0242, Kaladp1001s0006, Kaladp1324s0039, Kaladp0048s0959, Kaladp0912s0001, Kaladp0095s0102, Kaladp0062s0191, Kaladp0031s0102,
Kaladp0008s0033, Kaladp0059s0036, Kaladp0024s0182, Kaladp0092s0094, Kaladp0042s0114, Kaladp0208s0006, Kaladp0050s0285, Kaladp0026s0118, Kaladp0018s0260, Kaladp1128s0002, Kaladp0080s0102, Kaladp0008s0322, Kaladp0016s0199, Kaladp0062s0207, Kaladp0022s0102, Kaladp0098s0047, Kaladp0007s0034, Kaladp0060s0178, Kaladp0809s0111, Kaladp0427s0020, Kaladp0008s0374, Kaladp0018s0280, Kaladp0048s0244, Kaladp0068s0268, Kaladp0550s0045,
Kaladp0033s0304, Kaladp0071s0035, Kaladp0809s0047, Kaladp0067s0183, Kaladp0076s0360, Kaladp0092s0117, Kaladp0040s0608, Kaladp0011s0164, Kaladp0071s0269, Kaladp0046s0019, Kaladp0577s0018, Kaladp0050s0150, Kaladp0029s0030, Kaladp0054s0023, Kaladp0039s0658, Kaladp0008s0522, Kaladp0058s0277, Kaladp0011s0165, Kaladp0096s0061, Kaladp0076s0089, Kaladp0809s0053, Kaladp1129s0046, Kaladp0092s0234, Kaladp0070s0108, Kaladp0024s0206,
Kaladp1142s0002, Kaladp0110s0007, Kaladp0040s0237, Kaladp0081s0254, Kaladp0081s0308, Kaladp0024s0932, Kaladp0011s0170, Kaladp0103s0030, Kaladp0066s0039, Kaladp0085s0081, Kaladp0076s0137, Kaladp0042s0053, Kaladp0018s0316, Kaladp0036s0203, Kaladp0058s0177, Kaladp0096s0142, Kaladp0674s0063, Kaladp0809s0054, Kaladp0067s0095, Kaladp0042s0123, Kaladp0058s0337, Kaladp0039s0704, Kaladp0515s0110, Kaladp0011s1089, Kaladp0006s0033,
Kaladp0008s0588, Kaladp0096s0019, Kaladp0515s0118, Kaladp0101s0268, Kaladp0045s0527, Kaladp0772s0002, Kaladp0039s0731, Kaladp1129s0002, Kaladp0040s0029, Kaladp0055s0256, Kaladp0026s0033, Kaladp0093s0158, Kaladp0069s0106, Kaladp0011s0374, Kaladp0011s0030, Kaladp0095s0191, Kaladp0024s0718, Kaladp0047s0100, Kaladp0089s0036, Kaladp0045s0016, Kaladp0958s0004, Kaladp0042s0002, Kaladp0087s0047, Kaladp0081s0280, Kaladp0006s0003,
Kaladp0053s0092, Kaladp0011s0593, Kaladp0016s0133, Kaladp0048s0423, Kaladp0028s0095, Kaladp0059s0312, Kaladp0050s0154, Kaladp0060s0356, Kaladp0979s0002, Kaladp0067s0297, Kaladp0092s0036, Kaladp0011s0040, Kaladp0076s0345, Kaladp0039s0267, Kaladp0088s0102, Kaladp0520s0019, Kaladp0840s0032, Kaladp0334s0002, Kaladp0011s0784, Kaladp0047s0085, Kaladp0416s0004, Kaladp0103s0035, Kaladp0015s0179, Kaladp0808s0004, Kaladp0671s0016,
Kaladp1117s0008, Kaladp0089s0055, Kaladp0067s0308, Kaladp0016s0066, Kaladp0095s0164, Kaladp0998s0002, Kaladp0067s0166, Kaladp0070s0170, Kaladp1038s0005, Kaladp0060s0061, Kaladp0972s0006, Kaladp0095s0163, Kaladp0016s0192, Kaladp0095s0197, Kaladp0066s0033, Kaladp0055s0330, Kaladp0015s0070, Kaladp0095s0242, Kaladp0057s0010, Kaladp0053s0621, Kaladp0011s0263, Kaladp0031s0122, Kaladp0571s0001, Kaladp0088s0078, Kaladp0039s0219,
Kaladp0016s0340, Kaladp0099s0127, Kaladp0921s0001, Kaladp0057s0150, Kaladp0011s0858, Kaladp0024s0765, Kaladp0008s0430, Kaladp0040s0733, Kaladp0062s0225, Kaladp0042s0039, Kaladp0055s0304, Kaladp0158s0010, Kaladp0071s0022, Kaladp0101s0165, Kaladp0011s0699, Kaladp0010s0058, Kaladp0048s0512, Kaladp0059s0025, Kaladp0057s0017, Kaladp0092s0079, Kaladp0674s0191, Kaladp0048s0511, Kaladp0042s0326, Kaladp0008s0804, Kaladp0015s0193,
Kaladp0028s0068, Kaladp0022s0092, Kaladp0042s0051, Kaladp0091s0165, Kaladp0019s0118, Kaladp0012s0015, Kaladp0012s0111, Kaladp0018s0259, Kaladp0036s0290, Kaladp0069s0113, Kaladp0029s0127, Kaladp0046s0198, Kaladp0008s0901, Kaladp0088s0109, Kaladp0022s0103, Kaladp1222s0064, Kaladp0055s0437, Kaladp0082s0034, Kaladp0016s0244, Kaladp0008s0553, Kaladp0037s0227, Kaladp0056s0049, Kaladp0066s0090, Kaladp0037s0018, Kaladp0039s0024,
Kaladp0878s0038, Kaladp0095s0665, Kaladp1129s0010, Kaladp0043s0002, Kaladp0040s0036, Kaladp0051s0104, Kaladp0001s0141, Kaladp0023s0084, Kaladp0099s0124, Kaladp0375s0003, Kaladp0067s0154, Kaladp0027s0042, Kaladp0060s0069, Kaladp0048s0755, Kaladp0040s0403, Kaladp0520s0005, Kaladp0012s0040, Kaladp0026s0077, Kaladp0093s0022, Kaladp0068s0070, Kaladp0009s0023, Kaladp0003s0051, Kaladp0092s0085, Kaladp0001s0145, Kaladp0050s0334,
Kaladp0002s0045, Kaladp0011s1074, Kaladp0065s0023, Kaladp0053s0012, Kaladp0630s0029, Kaladp0840s0038, Kaladp1205s0002, Kaladp0096s0056, Kaladp0036s0042, Kaladp0058s0161, Kaladp0069s0108, Kaladp0047s0002, Kaladp0011s1071, Kaladp0098s0086, Kaladp0081s0273, Kaladp0070s0098, Kaladp1006s0030, Kaladp0008s0758, Kaladp0015s0049, Kaladp0093s0005, Kaladp0038s0066, Kaladp0095s0402, Kaladp0673s0004, Kaladp0040s0221, Kaladp0058s0322,
Kaladp0032s0329, Kaladp0040s0562, Kaladp1203s0005, Kaladp0001s0302, Kaladp0031s0096, Kaladp0033s0067, Kaladp0671s0017, Kaladp0589s0002, Kaladp0010s0196, Kaladp0050s0205, Kaladp0032s0126, Kaladp0733s0001, Kaladp0018s0200, Kaladp0039s0478, Kaladp0808s0022, Kaladp0060s0086, Kaladp0102s0131, Kaladp0442s0046, Kaladp0076s0254, Kaladp0037s0188, Kaladp0081s0194, Kaladp0003s0083, Kaladp0021s0091, Kaladp0040s0532, Kaladp0628s0001,
Kaladp0024s0478, Kaladp0095s0140, Kaladp0055s0412, Kaladp0039s0413, Kaladp0008s0922, Kaladp0071s0364, Kaladp0096s0160, Kaladp0868s0017, Kaladp0055s0156, Kaladp0017s0018, Kaladp0042s0269, Kaladp0630s0060, Kaladp0013s0010, Kaladp0095s0134, Kaladp0039s0589, Kaladp0192s0008, Kaladp0011s0142, Kaladp0040s0055, Kaladp0011s0021, Kaladp0666s0018, Kaladp0046s0269, Kaladp0208s0008, Kaladp0037s0198, Kaladp0058s0107, Kaladp0001s0230,
Kaladp0039s0476, Kaladp0058s0260, Kaladp0026s0119, Kaladp0033s0239, Kaladp0038s0138, Kaladp0081s0253, Kaladp0037s0357, Kaladp0037s0021, Kaladp0050s0022, Kaladp0011s0644, Kaladp0082s0054, Kaladp0011s0642, Kaladp0060s0055, Kaladp0040s0266, Kaladp0009s0069, Kaladp0034s0145, Kaladp0010s0026, Kaladp0024s0716, Kaladp0472s0002, Kaladp0081s0164, Kaladp0020s0073, Kaladp0001s0201, Kaladp0037s0251, Kaladp0024s0018, Kaladp0034s0210,
Kaladp0011s0125, Kaladp0060s0255, Kaladp0098s0145, Kaladp0055s0373, Kaladp0878s0043, Kaladp0011s0584, Kaladp0022s0131, Kaladp0001s0260, Kaladp0081s0304, Kaladp0018s0300, Kaladp0024s0806, Kaladp0050s0034, Kaladp0092s0191, Kaladp0036s0134, Kaladp0058s0097, Kaladp0034s0019, Kaladp0747s0008, Kaladp0047s0003, Kaladp0442s0032, Kaladp0033s0001, Kaladp0024s0435, Kaladp0082s0198, Kaladp0010s0065, Kaladp0095s0401, Kaladp0057s0109,
Kaladp0091s0076, Kaladp0056s0056, Kaladp0032s0372, Kaladp0039s0053, Kaladp0095s0584, Kaladp0058s0002, Kaladp0055s0060, Kaladp1324s0023, Kaladp0011s0692, Kaladp0001s0152, Kaladp1303s0001, Kaladp0016s0190, Kaladp0060s0485, Kaladp0095s0440, Kaladp0053s0096, Kaladp0068s0101, Kaladp0035s0067, Kaladp0093s0033, Kaladp0048s0091, Kaladp0028s0067, Kaladp0032s0393, Kaladp0016s0375, Kaladp0034s0066, Kaladp0878s0018, Kaladp0442s0027,
Kaladp0026s0163, Kaladp0550s0024, Kaladp0055s0125, Kaladp0024s0908, Kaladp0008s0571, Kaladp0046s0153, Kaladp0048s0199, Kaladp0040s0606, Kaladp0018s0075, Kaladp0039s0370, Kaladp0043s0115, Kaladp0069s0026, Kaladp0048s0666, Kaladp0351s0019, Kaladp0072s0061, Kaladp0058s0320, Kaladp0001s0196, Kaladp1192s0012, Kaladp0042s0341, Kaladp0087s0085, Kaladp1156s0002, Kaladp0001s0309, Kaladp0039s0733, Kaladp0051s0002, Kaladp0076s0383,
Kaladp0010s0092, Kaladp0008s0220, Kaladp0015s0031, Kaladp0053s0548, Kaladp0031s0097, Kaladp0016s0191, Kaladp0095s0061, Kaladp0087s0114, Kaladp0037s0006, Kaladp0671s0012, Kaladp0058s0018, Kaladp0045s0124, Kaladp0074s0052, Kaladp0031s0036, Kaladp0045s0106, Kaladp0008s0668, Kaladp0061s0099, Kaladp0033s0103, Kaladp0001s0184, Kaladp0039s0268, Kaladp0037s0244, Kaladp0010s0170, Kaladp0098s0020, Kaladp0045s0394, Kaladp0868s0007,
Kaladp0037s0356, Kaladp0039s0114, Kaladp0011s0260, Kaladp0103s0037, Kaladp0095s0390, Kaladp0053s0318, Kaladp0001s0100, Kaladp0042s0055, Kaladp0607s0031, Kaladp0058s0017, Kaladp0034s0164, Kaladp0010s0041, Kaladp0026s0101, Kaladp0082s0055, Kaladp0039s0373, Kaladp0064s0041, Kaladp0095s0500, Kaladp0009s0060, Kaladp0081s0184, Kaladp0008s0070, Kaladp0024s0914, Kaladp0092s0087, Kaladp0018s0317, Kaladp0047s0269, Kaladp0023s0088,
Kaladp0048s0690, Kaladp0011s1014, Kaladp0026s0103, Kaladp0060s0230, Kaladp0058s0218, Kaladp0091s0143, Kaladp0020s0007, Kaladp0878s0032, Kaladp0075s0074, Kaladp0069s0056, Kaladp0016s0100, Kaladp0018s0228, Kaladp0064s0147, Kaladp0045s0438, Kaladp0042s0349, Kaladp0926s0030, Kaladp0034s0213, Kaladp0052s0003, Kaladp0011s0862, Kaladp0055s0370, Kaladp0515s0161, Kaladp0478s0001, Kaladp0977s0011, Kaladp0039s0362, Kaladp0822s0022,
Kaladp0026s0023, Kaladp1314s0008, Kaladp0064s0105, Kaladp0016s0176, Kaladp0192s0009, Kaladp0079s0193, Kaladp0095s0090, Kaladp0101s0209, Kaladp0492s0002, Kaladp0039s0669, Kaladp0099s0083, Kaladp0024s0282, Kaladp0543s0004, Kaladp0045s0217, Kaladp0011s1266, Kaladp0096s0118, Kaladp0039s0711, Kaladp0024s0646, Kaladp0088s0059, Kaladp0076s0054, Kaladp0042s0047, Kaladp0054s0066, Kaladp0055s0011, Kaladp0101s0132, Kaladp0016s0304,
Kaladp0056s0099, Kaladp0058s0400, Kaladp0030s0063, Kaladp0007s0001, Kaladp1016s0008, Kaladp0011s0868, Kaladp0071s0256, Kaladp0671s0006, Kaladp0552s0001, Kaladp0424s0003, Kaladp0024s0025, Kaladp0101s0284, Kaladp0039s0686, Kaladp0037s0180, Kaladp0021s0014, Kaladp0010s0169, Kaladp0001s0012, Kaladp0046s0090, Kaladp0095s0725, Kaladp0024s0066, Kaladp0071s0378, Kaladp0048s0056, Kaladp0020s0180, Kaladp0515s0147, Kaladp0076s0370,
Kaladp0036s0124, Kaladp0095s0080, Kaladp0488s0022, Kaladp0058s0443, Kaladp0040s0614, Kaladp0048s0604, Kaladp0035s0073, Kaladp0033s0206, Kaladp0011s1194, Kaladp0055s0324, Kaladp0102s0090, Kaladp0095s0589, Kaladp0096s0080, Kaladp0032s0260, Kaladp0101s0056, Kaladp0029s0161, Kaladp0040s0446, Kaladp0025s0011, Kaladp0049s0037, Kaladp0071s0399, Kaladp0040s0129, Kaladp0042s0270, Kaladp0055s0523, Kaladp0079s0154, Kaladp0011s0236,
Kaladp0040s0740, Kaladp0040s0228, Kaladp0055s0299, Kaladp0395s0027, Kaladp0053s0065, Kaladp0808s0023, Kaladp0030s0153, Kaladp0538s0011, Kaladp0080s0125, Kaladp0037s0196, Kaladp0011s0267, Kaladp0037s0042, Kaladp0040s0732, Kaladp0011s0750, Kaladp0024s0077, Kaladp0098s0177, Kaladp0053s0109, Kaladp0071s0422, Kaladp0098s0274, Kaladp0041s0016, Kaladp1129s0023, Kaladp0073s0134, Kaladp0011s0504, Kaladp0278s0039, Kaladp0085s0134,
Kaladp0674s0069, Kaladp0042s0257, Kaladp0071s0020, Kaladp0101s0092, Kaladp0033s0315, Kaladp0024s0012, Kaladp0032s0422, Kaladp0050s0211, Kaladp0055s0083, Kaladp0071s0241, Kaladp0071s0094, Kaladp0058s0114, Kaladp0036s0284, Kaladp0009s0014, Kaladp0058s0022, Kaladp0012s0031, Kaladp0047s0191, Kaladp0055s0556, Kaladp0515s0182, Kaladp0040s0337, Kaladp0055s0181, Kaladp0053s0389, Kaladp0059s0079, Kaladp0053s0265, Kaladp0068s0098,
Kaladp1241s0001, Kaladp0068s0011, Kaladp0081s0011, Kaladp0102s0088, Kaladp0008s0751, Kaladp0072s0066, Kaladp0032s0007, Kaladp0016s0099, Kaladp0053s0687, Kaladp0048s0657, Kaladp0092s0113, Kaladp0024s0743, Kaladp0051s0019, Kaladp0081s0303, Kaladp0011s0342, Kaladp0060s0256, Kaladp0024s0319, Kaladp0381s0002, Kaladp0095s0344, Kaladp1221s0012, Kaladp0040s0583, Kaladp0008s0236, Kaladp0034s0173, Kaladp0016s0205, Kaladp0102s0150,
Kaladp0101s0291, Kaladp0040s0253, Kaladp0071s0436, Kaladp0040s0222, Kaladp0036s0238, Kaladp0081s0156, Kaladp0055s0401, Kaladp0042s0198, Kaladp0039s0734, Kaladp0073s0017, Kaladp0325s0002, Kaladp0085s0046, Kaladp0079s0070, Kaladp0059s0327, Kaladp0972s0007, Kaladp0011s0369, Kaladp1144s0003, Kaladp0062s0161, Kaladp0042s0288, Kaladp0046s0107, Kaladp0075s0048, Kaladp0058s0089, Kaladp0046s0049, Kaladp0100s0070, Kaladp0079s0088,
Kaladp0039s0558, Kaladp0087s0038, Kaladp0053s0208, Kaladp0095s0757, Kaladp0024s0829, Kaladp0048s0673, Kaladp0081s0407, Kaladp0043s0218, Kaladp0067s0086, Kaladp0008s0684, Kaladp0045s0379, Kaladp0008s0335, Kaladp0011s1128, Kaladp0043s0053, Kaladp0037s0410, Kaladp0095s0360, Kaladp0008s0035, Kaladp0172s0005, Kaladp0010s0121, Kaladp0043s0294, Kaladp0064s0034, Kaladp0079s0162, Kaladp0034s0108, Kaladp0045s0419, Kaladp0024s0311,
Kaladp0607s0039, Kaladp0041s0063, Kaladp0048s0531, Kaladp0098s0078, Kaladp0059s0320, Kaladp0015s0056, Kaladp0095s0832, Kaladp0050s0121, Kaladp0102s0058, Kaladp0029s0112, Kaladp0278s0038, Kaladp0050s0054, Kaladp0039s0194, Kaladp0041s0052, Kaladp0037s0075, Kaladp0040s0400, Kaladp0019s0011, Kaladp0076s0158, Kaladp1203s0002, Kaladp0424s0005, Kaladp0067s0296, Kaladp0095s0460, Kaladp0095s0208, Kaladp0048s0093, Kaladp0056s0051,
Kaladp0016s0194, Kaladp0037s0155, Kaladp0023s0049, Kaladp0071s0349, Kaladp0047s0024, Kaladp0012s0045, Kaladp0024s0014, Kaladp0008s0754, Kaladp0079s0077, Kaladp0065s0024, Kaladp0037s0005, Kaladp0011s1318, Kaladp0067s0226, Kaladp0092s0076, Kaladp0032s0152, Kaladp0016s0184, Kaladp0024s0861, Kaladp0024s0005, Kaladp0060s0319, Kaladp0024s0717, Kaladp0011s0437, Kaladp0048s0850, Kaladp0008s0464, Kaladp0037s0152, Kaladp0043s0055,
Kaladp0101s0076, Kaladp0442s0036, Kaladp0037s0431, Kaladp0099s0050, Kaladp0036s0096, Kaladp0070s0045, Kaladp0048s0526, Kaladp0045s0086, Kaladp0092s0221, Kaladp0090s0057, Kaladp1221s0024, Kaladp1207s0004, Kaladp0048s0720, Kaladp0091s0001, Kaladp0058s0405, Kaladp0002s0054, Kaladp0015s0150, Kaladp0011s0618, Kaladp0868s0035, Kaladp0700s0001, Kaladp0068s0149, Kaladp0010s0050, Kaladp0906s0004, Kaladp0032s0268, Kaladp0068s0208,
Kaladp1013s0001, Kaladp0085s0113, Kaladp0047s0104, Kaladp0076s0348, Kaladp0034s0157, Kaladp0044s0020, Kaladp0047s0060, Kaladp0011s0054, Kaladp0064s0020, Kaladp0095s0429, Kaladp0035s0033, Kaladp0095s0060, Kaladp0055s0302, Kaladp0002s0044, Kaladp0442s0033, Kaladp0076s0029, Kaladp1222s0013, Kaladp0053s0356, Kaladp0045s0008, Kaladp0091s0127, Kaladp0040s0238, Kaladp0011s0433, Kaladp0095s0392, Kaladp0533s0001, Kaladp0008s0695,
Kaladp0045s0046, Kaladp0101s0027, Kaladp0067s0220, Kaladp0095s0340, Kaladp1154s0002, Kaladp0092s0189, Kaladp0070s0081, Kaladp0101s0023, Kaladp0095s0470, Kaladp0098s0092, Kaladp0008s0752, Kaladp0064s0073, Kaladp0037s0103, Kaladp0071s0194, Kaladp0011s0501, Kaladp0095s0276, Kaladp0058s0394, Kaladp0008s0676, Kaladp0068s0002, Kaladp0024s0024, Kaladp0040s0591, Kaladp0047s0136, Kaladp0043s0113, Kaladp0092s0025, Kaladp0593s0001,
Kaladp0051s0084, Kaladp0073s0091, Kaladp0036s0264, Kaladp0008s0199, Kaladp0056s0107, Kaladp0095s0066, Kaladp0060s0167, Kaladp0079s0163, Kaladp0577s0025, Kaladp0018s0309, Kaladp0089s0133, Kaladp0071s0036, Kaladp0018s0003, Kaladp0008s0775, Kaladp0095s0404, Kaladp0822s0023, Kaladp0089s0001, Kaladp0050s0238, Kaladp0423s0011, Kaladp1192s0004, Kaladp0030s0012, Kaladp0771s0001, Kaladp0070s0127, Kaladp0039s0765, Kaladp0060s0292,
Kaladp0058s0572, Kaladp0043s0147, Kaladp0039s0249, Kaladp0060s0426, Kaladp0048s0235, Kaladp0067s0097, Kaladp0048s0426, Kaladp0067s0173, Kaladp1262s0009, Kaladp0001s0194, Kaladp0040s0325, Kaladp0011s0964, Kaladp0081s0259, Kaladp0060s0174, Kaladp0039s0289, Kaladp0913s0001, Kaladp0036s0291, Kaladp0001s0159, Kaladp0050s0232, Kaladp0053s0601, Kaladp0036s0167, Kaladp0058s0409, Kaladp0068s0177, Kaladp0082s0056, Kaladp0024s0415,
Kaladp0375s0011, Kaladp0878s0037, Kaladp0020s0219, Kaladp0048s0130, Kaladp0050s0139, Kaladp0490s0008, Kaladp0055s0104, Kaladp0095s0153, Kaladp0671s0022, Kaladp1050s0003, Kaladp0039s0586, Kaladp0090s0046, Kaladp0041s0027, Kaladp0026s0068, Kaladp0036s0228, Kaladp0490s0014, Kaladp0040s0290, Kaladp0868s0009, Kaladp0493s0006, Kaladp0053s0256, Kaladp0024s0869, Kaladp0096s0018, Kaladp0089s0060, Kaladp0008s0551, Kaladp0055s0348,
Kaladp0914s0003, Kaladp0043s0209, Kaladp0029s0010, Kaladp0002s0072, Kaladp0060s0179, Kaladp0232s0002, Kaladp0044s0010, Kaladp0008s0473, Kaladp0791s0008, Kaladp0075s0016, Kaladp0024s0708, Kaladp0022s0170, Kaladp0033s0056, Kaladp0045s0107, Kaladp0098s0162, Kaladp0001s0121, Kaladp0048s0724, Kaladp0049s0034, Kaladp0058s0328, Kaladp0039s0233, Kaladp0048s0838, Kaladp0515s0141, Kaladp0030s0044, Kaladp0024s0229, Kaladp0040s0268,
Kaladp0018s0118, Kaladp0053s0248, Kaladp0038s0029, Kaladp0053s0400, Kaladp0081s0203, Kaladp0040s0669, Kaladp0011s1036, Kaladp0081s0403, Kaladp0080s0073, Kaladp0059s0034, Kaladp0316s0001, Kaladp0550s0043, Kaladp0024s0504, Kaladp0001s0264, Kaladp0086s0047, Kaladp0089s0121, Kaladp0045s0167, Kaladp0008s0814, Kaladp0081s0089, Kaladp0674s0152, Kaladp0085s0099, Kaladp0014s0034, Kaladp0101s0250, Kaladp0008s0902, Kaladp0011s0962,
Kaladp0172s0034, Kaladp0076s0062, Kaladp0050s0308, Kaladp0009s0022, Kaladp0024s0515, Kaladp0075s0072, Kaladp0012s0082, Kaladp0034s0149, Kaladp0064s0054, Kaladp0039s0543, Kaladp0040s0545, Kaladp0011s0859, Kaladp0024s0210, Kaladp0008s0476, Kaladp0418s0031, Kaladp0048s0607, Kaladp0054s0005, Kaladp0039s0633, Kaladp0016s0132, Kaladp0039s0385, Kaladp0003s0071, Kaladp0577s0019, Kaladp0040s0114, Kaladp0469s0001, Kaladp0095s0724,
Kaladp0098s0057, Kaladp0024s0442, Kaladp0561s0008, Kaladp0096s0079, Kaladp0024s0205, Kaladp0055s0291, Kaladp0016s0014, Kaladp0046s0116, Kaladp0064s0050, Kaladp0094s0112, Kaladp0037s0010, Kaladp0024s0826, Kaladp0472s0021, Kaladp0515s0058, Kaladp0056s0084, Kaladp0052s0009, Kaladp0096s0141, Kaladp0094s0003, Kaladp0065s0054, Kaladp0020s0024, Kaladp0101s0015, Kaladp0094s0105, Kaladp0058s0499, Kaladp0020s0161, Kaladp0034s0167,
Kaladp0064s0104, Kaladp0053s0321, Kaladp0090s0041, Kaladp0003s0114, Kaladp0076s0367, Kaladp0045s0024, Kaladp0099s0063, Kaladp0009s0061, Kaladp0024s0057, Kaladp0043s0165, Kaladp0058s0076, Kaladp0039s0416, Kaladp0045s0318, Kaladp0024s0921, Kaladp0002s0111, Kaladp0004s0020, Kaladp0055s0282, Kaladp0037s0439, Kaladp0039s0200, Kaladp0046s0115, Kaladp0034s0054, Kaladp0010s0016, Kaladp0024s0881, Kaladp0101s0133, Kaladp0086s0019,
Kaladp0079s0119, Kaladp0058s0374, Kaladp0060s0168, Kaladp0046s0066, Kaladp0018s0130, Kaladp0011s0435, Kaladp0024s0684, Kaladp0073s0092, Kaladp0881s0003, Kaladp0024s0705, Kaladp0095s0214, Kaladp0058s0239, Kaladp0011s1199, Kaladp0073s0034, Kaladp0054s0072, Kaladp0095s0267, Kaladp0050s0037, Kaladp0024s0409, Kaladp0032s0116, Kaladp0011s0798, Kaladp0055s0439, Kaladp0055s0241, Kaladp0022s0078, Kaladp0068s0194, Kaladp0058s0088,
Kaladp0809s0128, Kaladp0029s0147, Kaladp0008s0411, Kaladp0087s0185, Kaladp0048s0045, Kaladp0096s0162, Kaladp0060s0343, Kaladp0035s0048, Kaladp0011s1153, Kaladp0008s0539, Kaladp0055s0396, Kaladp0095s0062, Kaladp0095s0811, Kaladp0809s0138, Kaladp0911s0015, Kaladp0029s0064, Kaladp0080s0111, Kaladp0095s0405, Kaladp0061s0013, Kaladp0912s0009, Kaladp0045s0283, Kaladp0098s0045, Kaladp0081s0043, Kaladp0024s0421, Kaladp0101s0215,
Kaladp0095s0391, Kaladp0025s0048, Kaladp0037s0385, Kaladp0018s0185, Kaladp0071s0400, Kaladp0839s0005, Kaladp0022s0105, Kaladp0008s0849, Kaladp0034s0041, Kaladp0021s0048, Kaladp0024s0153, Kaladp0084s0020, Kaladp0577s0001, Kaladp0060s0248, Kaladp0045s0453, Kaladp0016s0377, Kaladp0906s0002, Kaladp0012s0039, Kaladp0032s0272, Kaladp0016s0021, Kaladp0008s0737, Kaladp0048s0792, Kaladp0039s0269, Kaladp0048s0144, Kaladp0043s0206,
Kaladp0060s0437, Kaladp0011s0344, Kaladp0008s0658, Kaladp0040s0119, Kaladp0080s0088, Kaladp0049s0033, Kaladp0014s0019, Kaladp0278s0004, Kaladp0016s0394, Kaladp0062s0075, Kaladp0607s0034, Kaladp0098s0105, Kaladp0101s0090, Kaladp0006s0014, Kaladp1279s0002, Kaladp0756s0007, Kaladp0048s0449, Kaladp0002s0014, Kaladp0068s0279, Kaladp0011s0958, Kaladp0033s0343, Kaladp0034s0072, Kaladp0040s0131, Kaladp0011s0124, Kaladp0011s0141,
Kaladp0092s0110, Kaladp0047s0211, Kaladp0011s1299, Kaladp0007s0081, Kaladp0003s0165, Kaladp0058s0327, Kaladp0101s0121, Kaladp0056s0152, Kaladp0039s0745, Kaladp0040s0476, Kaladp0055s0153, Kaladp1006s0001, Kaladp0067s0094, Kaladp0055s0541, Kaladp0071s0086, Kaladp0006s0017, Kaladp0048s0450, Kaladp0101s0016, Kaladp0011s0189, Kaladp0071s0188, Kaladp0076s0410, Kaladp0081s0283, Kaladp0037s0191, Kaladp0496s0005, Kaladp0071s0202,
Kaladp0071s0331, Kaladp0048s0934, Kaladp0012s0034, Kaladp0092s0046, Kaladp0020s0172, Kaladp0011s0354, Kaladp0081s0132, Kaladp0101s0096, Kaladp0076s0013, Kaladp0024s0744, Kaladp0008s0255, Kaladp0026s0107, Kaladp0051s0039, Kaladp0058s0080, Kaladp0011s0163, Kaladp0016s0386, Kaladp0006s0035, Kaladp0026s0131, Kaladp0086s0052, Kaladp0032s0223, Kaladp0058s0234, Kaladp0153s0002, Kaladp0008s0638, Kaladp0021s0038, Kaladp0008s0858,
Kaladp0095s0017, Kaladp0095s0231, Kaladp0008s0066, Kaladp0167s0003, Kaladp0068s0243, Kaladp0457s0020, Kaladp0048s0064, Kaladp0048s0468, Kaladp0100s0036, Kaladp0575s0002, Kaladp0048s0528, Kaladp0018s0141, Kaladp0076s0055, Kaladp0047s0101, Kaladp0050s0341, Kaladp0756s0003, Kaladp0003s0131, Kaladp0550s0044, Kaladp0008s0085, Kaladp0065s0056, Kaladp0095s0269, Kaladp0095s0687, Kaladp0054s0031, Kaladp0032s0336, Kaladp0011s0452,
Kaladp0028s0097, Kaladp0045s0037, Kaladp0073s0049, Kaladp0032s0064, Kaladp0029s0031, Kaladp0045s0044, Kaladp0018s0024, Kaladp0098s0051, Kaladp0048s0521, Kaladp0055s0101, Kaladp1182s0005, Kaladp0023s0073, Kaladp0058s0364, Kaladp0033s0173, Kaladp0018s0123, Kaladp0045s0092, Kaladp0998s0003, Kaladp0039s0250, Kaladp0008s0274, Kaladp0045s0350, Kaladp0055s0328, Kaladp0028s0053, Kaladp0037s0281, Kaladp0008s0587, Kaladp0080s0093,
Kaladp0037s0054, Kaladp0053s0091, Kaladp0028s0086, Kaladp0103s0005, Kaladp0015s0208, Kaladp0067s0063, Kaladp0048s0194, Kaladp0080s0003, Kaladp0055s0506, Kaladp0070s0145, Kaladp0091s0119, Kaladp0028s0101, Kaladp0008s0802, Kaladp0018s0235, Kaladp0062s0172, Kaladp1000s0001, Kaladp0048s0974, Kaladp0048s0839, Kaladp0045s0451, Kaladp0037s0262, Kaladp0004s0005, Kaladp0060s0427, Kaladp0037s0150, Kaladp0058s0431, Kaladp0045s0384,
Kaladp0053s0471, Kaladp0011s0795, Kaladp0092s0169, Kaladp0011s0255, Kaladp1201s0016, Kaladp0010s0203, Kaladp0040s0362, Kaladp0076s0243, Kaladp0381s0001, Kaladp0098s0273, Kaladp0006s0034, Kaladp0079s0172, Kaladp0095s0293, Kaladp1305s0002, Kaladp0047s0143, Kaladp0060s0313, Kaladp0050s0326, Kaladp0023s0063, Kaladp0008s0407, Kaladp0058s0304, Kaladp0037s0335, Kaladp0008s0813, Kaladp0010s0192, Kaladp0008s0118, Kaladp0068s0044,
Kaladp0037s0043, Kaladp0043s0163, Kaladp0058s0351, Kaladp0071s0147, Kaladp0092s0014, Kaladp0868s0021, Kaladp0010s0173, Kaladp0081s0385, Kaladp0039s0453, Kaladp0055s0266, Kaladp0028s0037, Kaladp0039s0464, Kaladp0102s0083, Kaladp0076s0185, Kaladp0053s0533, Kaladp0001s0086, Kaladp0674s0028, Kaladp0024s0506, Kaladp0515s0145, Kaladp0674s0091, Kaladp0018s0242, Kaladp0094s0007, Kaladp0036s0204, Kaladp0067s0022, Kaladp0013s0003,
Kaladp0079s0148, Kaladp0053s0549, Kaladp0965s0002, Kaladp0034s0055, Kaladp0062s0114, Kaladp0043s0273, Kaladp0278s0008, Kaladp0026s0133, Kaladp0068s0179, Kaladp0630s0039, Kaladp0011s0442, Kaladp0040s0235, Kaladp0037s0469, Kaladp0037s0045, Kaladp0012s0064, Kaladp0085s0111, Kaladp0031s0132, Kaladp0045s0114, Kaladp0098s0151, Kaladp0014s0006, Kaladp0016s0337, Kaladp0055s0103, Kaladp0076s0160, Kaladp0515s0023, Kaladp0098s0232,
Kaladp0095s0564, Kaladp0095s0654, Kaladp0059s0115, Kaladp0064s0114, Kaladp0081s0243, Kaladp0042s0095, Kaladp0024s0085, Kaladp0067s0123, Kaladp0090s0032, Kaladp0921s0014, Kaladp0001s0269, Kaladp0053s0518, Kaladp0154s0003, Kaladp0055s0438, Kaladp0496s0011, Kaladp0098s0254, Kaladp0002s0106, Kaladp0039s0654, Kaladp0055s0404, Kaladp0081s0312, Kaladp1205s0003, Kaladp0058s0569, Kaladp0053s0160, Kaladp0043s0109, Kaladp0091s0061,
Kaladp0048s0894, Kaladp0076s0392, Kaladp0024s0028, Kaladp0053s0184, Kaladp0036s0049, Kaladp0058s0318, Kaladp0018s0178, Kaladp0011s0384, Kaladp0079s0106, Kaladp0039s0424, Kaladp0048s0288, Kaladp0055s0519, Kaladp0867s0036, Kaladp0075s0017, Kaladp0029s0143, Kaladp0020s0218, Kaladp0037s0194, Kaladp0055s0298, Kaladp0096s0114, Kaladp0024s0114, Kaladp0027s0068, Kaladp0069s0107, Kaladp0062s0201, Kaladp0996s0008, Kaladp0131s0037,
Kaladp1319s0022, Kaladp0038s0089, Kaladp0028s0009, Kaladp0008s0706, Kaladp0057s0119, Kaladp0053s0050, Kaladp0042s0091, Kaladp0069s0027, Kaladp0045s0356, Kaladp0084s0075, Kaladp0039s0768, Kaladp0008s0869, Kaladp0034s0059, Kaladp0018s0154, Kaladp0068s0053, Kaladp0024s0251, Kaladp0043s0166, Kaladp0040s0692, Kaladp0004s0021, Kaladp0045s0089, Kaladp0148s0001, Kaladp0099s0095, Kaladp0076s0415, Kaladp0457s0010, Kaladp0053s0487,
Kaladp0018s0082, Kaladp0024s0850, Kaladp0029s0151, Kaladp0058s0537, Kaladp0011s1339, Kaladp0081s0386, Kaladp0059s0018, Kaladp0070s0046, Kaladp0046s0105, Kaladp0053s0466, Kaladp0868s0028, Kaladp1109s0013, Kaladp0058s0607, Kaladp0011s0067, Kaladp0033s0213, Kaladp0674s0060, Kaladp0319s0003, Kaladp0094s0145, Kaladp1222s0085, Kaladp0056s0069, Kaladp0008s0540, Kaladp0766s0011, Kaladp0071s0115, Kaladp0809s0136, Kaladp1006s0004,
Kaladp0001s0126, Kaladp0024s0176, Kaladp0037s0208, Kaladp0067s0021, Kaladp0095s0030, Kaladp0094s0103, Kaladp0058s0621, Kaladp0001s0137, Kaladp0046s0341, Kaladp0152s0016, Kaladp0039s0754, Kaladp0496s0017, Kaladp0010s0180, Kaladp0011s0652, Kaladp0045s0407, Kaladp0024s0445, Kaladp0039s0705, Kaladp0032s0269, Kaladp0059s0023, Kaladp0088s0053, Kaladp0050s0187, Kaladp0040s0685, Kaladp1314s0009, Kaladp0094s0002, Kaladp0068s0141,
Kaladp0058s0458, Kaladp0028s0092, Kaladp0375s0018, Kaladp0010s0024, Kaladp0024s0290, Kaladp0053s0068, Kaladp0008s0265, Kaladp0040s0140, Kaladp0039s0676, Kaladp0042s0181, Kaladp0058s0501, Kaladp0081s0187, Kaladp0498s0003, Kaladp0020s0025, Kaladp0002s0109, Kaladp0011s0169, Kaladp0059s0110, Kaladp0024s0211, Kaladp0095s0180, Kaladp0023s0082, Kaladp0048s0538, Kaladp0798s0002, Kaladp1077s0004, Kaladp0039s0592, Kaladp0011s0645,
Kaladp0011s0349, Kaladp0037s0061, Kaladp0046s0326, Kaladp0095s0296, Kaladp1156s0006, Kaladp0048s0037, Kaladp0056s0025, Kaladp0040s0335, Kaladp0018s0108, Kaladp0020s0017, Kaladp0092s0205, Kaladp0102s0126, Kaladp0037s0131, Kaladp0045s0273, Kaladp0039s0182, Kaladp0092s0010, Kaladp0024s0060, Kaladp0081s0042, Kaladp0095s0840, Kaladp0082s0116, Kaladp0029s0165, Kaladp0610s0003, Kaladp0067s0096, Kaladp0863s0034, Kaladp0045s0064

Regulon: Kaladp0046s0315 targets
